Nitrotoluene degradation - Pararhodospirillum photometricum
KEGG pathway rpm00633
Organism: Pararhodospirillum photometricum (Prokaryotes > Bacteria > Alphaproteobacteria > Pararhodospirillum)
The steps and any description are KEGG's general ones. This genome's genes are matched to them by orthology.
Only part of this genome's gene assignments is listed here.
Class: Metabolism > Xenobiotics biodegradation and metabolism

## Reactions
Trinitrotoluene => 4-Hydroxylamino-2,6-dinitrotoluene. Trinitrotoluene + 2 NADPH + 2 H+ <=> 4-Hydroxylamino-2,6-dinitrotoluene + 2 NADP+ + H2O (R08014, EC 1.-.-.-). Catalysed by N-ethylmaleimide reductase: morB (RSPPHO_02222).
2,4-Diamino-6-nitrotoluene <=> 2,4-Diamino-6-hydroxylaminotoluene (R08034, EC 1.12.99.6). Catalysed by hydrogenase large subunit: RSPPHO_00276; hydrogenase small subunit: RSPPHO_00277.
Trinitrotoluene => 4-Hydroxylamino-2,6-dinitrotoluene. Trinitrotoluene + 2 NADH + 2 H+ <=> 4-Hydroxylamino-2,6-dinitrotoluene + 2 NAD+ + H2O (R08017, EC 1.-.-.-). Catalysed by N-ethylmaleimide reductase: morB.
Trinitrotoluene => 2-Hydroxylamino-4,6-dinitrotoluene. Trinitrotoluene + 2 NADH + 2 H+ <=> 2-Hydroxylamino-4,6-dinitrotoluene + 2 NAD+ + H2O (R08042, EC 1.-.-.-). Catalysed by N-ethylmaleimide reductase: morB.
